Organism: Kordia periserrulae. Proteins placed by automatic annotation (unreviewed entries).

Sub-pathway: glycine from L-threonine
Step 2 of 2: glycine C-acetyltransferase (EC 2.3.1.29). Genes: kbl (C8N46_106231, A0A2T6BWX6)
  glycine + acetyl-CoA = (2S)-2-amino-3-oxobutanoate + CoA [RHEA:20736]

Pathway: L-threonine degradation via oxydo-reductase pathway (amino-acid degradation) in Kordia periserrulae.
